Organism: Gossypium hirsutum
Source: MapMan bin assignment (PLAZA 5.0)

Genes assigned to this bin (2):
- Gohir.A02G059600
- Gohir.D02G065300

MapMan bin: Coenzyme metabolism > phylloquinone biosynthesis > 1,4-dihydroxy-2-naphthoyl-CoA thioesterase (MenH/DHNAT)
Identifier: 7.14.6
Parent bin: Coenzyme metabolism > phylloquinone biosynthesis
